A KEGG organism pathway
Organism: Allobranchiibius sp. GilTou73 (Prokaryotes > Bacteria > Actinomycetota > Allobranchiibius)
Derived from the reference map by orthology, which does not show that the pathway is active here.

Reactions
3-Hydroxy-3-(4-methylpent-3-en-1-yl)glutaryl-CoA => 7-Methyl-3-oxo-6-octenoyl-CoA. 3-Hydroxy-3-(4-methylpent-3-en-1-yl)glutaryl-CoA <=> 7-Methyl-3-oxo-6-octenoyl-CoA + Acetate (R08090, EC 4.1.3.4). Catalysed by hydroxymethylglutaryl-CoA lyase: LVQ62_00660.
7-Methyl-3-oxo-6-octenoyl-CoA => 5-Methylhex-4-enoyl-CoA. 7-Methyl-3-oxo-6-octenoyl-CoA + CoA <=> 5-Methylhex-4-enoyl-CoA + Acetyl-CoA (R08091, EC 2.3.1.16). Catalysed by acetyl-CoA acyltransferase: LVQ62_10875.
5-Methyl-3-oxo-4-hexenoyl-CoA => 3-Methylcrotonyl-CoA. 5-Methyl-3-oxo-4-hexenoyl-CoA + CoA <=> 3-Methylcrotonyl-CoA + Acetyl-CoA (R08095, EC 2.3.1.16). Catalysed by acetyl-CoA acyltransferase: LVQ62_10875.

This pathway is Pinene, camphor and geraniol degradation - Allobranchiibius sp. GilTou73.
KEGG pathway alx00907
Class: Metabolism > Metabolism of terpenoids and polyketides
